Purine nucleoside salvage in Geodermatophilus pulveris

Class: Purine metabolism. Proteins placed by automatic annotation (unreviewed entries).

Member: purine-nucleoside phosphorylase (EC 2.4.2.1). Genes: SAMN06893096_101298 (A0A239AYE1)
  a purine 2'-deoxy-D-ribonucleoside + phosphate = a purine nucleobase + 2-deoxy-alpha-D-ribose 1-phosphate [RHEA:36431]
